# Sphingolipid metabolism - Corynebacterium pyruviciproducens
KEGG pathway cpyr00600
Organism: Corynebacterium pyruviciproducens (Prokaryotes > Bacteria > Actinomycetota > Corynebacterium)
The steps and any description are KEGG's general ones. This genome's genes are matched to them by orthology.
Class: Metabolism > Lipid metabolism

Reactions
- GM4 => Galactosylceramide. Galactosylceramide + N-Acetylneuraminate <=> GM4 + H2O (R04018, EC 3.2.1.18). Catalysed by sialidase-1: CYJ47_07335.
- GM3 => Lactosylceramide. Lactosylceramide + N-Acetylneuraminate <=> GM3 + H2O (R03491, EC 3.2.1.18). Catalysed by sialidase-1: CYJ47_07335.
